Target: Dnah3
Organism: Mus musculus (translated from human by orthology)
Identifier: A0A140LIN9

Regulation collected from pathway and interaction resources:
Ar (Androgen receptor) regulates transcription of Dnah3 [HTRIdb; PMID 20610535]